Staphylococcus pseudintermedius HSP258

Carbohydrate-active enzymes of this genome, by CAZy family (locus or protein name [GenBank protein]).
Taxonomy ID: 283734
Lineage: cellular organisms; Bacteria; Bacillati; Bacillota; Bacilli; Caryophanales; Staphylococcaceae; Staphylococcus; Staphylococcus intermedius group
Glycoside Hydrolases (GH) in 17 proteins; GlycosylTransferases (GT) in 25 proteins; Carbohydrate Esterases (CE) in 2 proteins; Carbohydrate-Binding Modules (CBM) in 3 proteins

GH1
  K9E95_00345 [UAS13953.1]
  K9E95_03090 (LacG) [UAS14467.1]
GH2
  K9E95_01240 [UAS14120.1]
GH4
  K9E95_11660 [UAS13783.1]
GH13
  K9E95_11440 (TreC) [UAS13746.1]
  K9E95_00520 [UAS14978.1]
GH20
  K9E95_00740 [UAS14025.1]
GH23
  K9E95_11925 [UAS13831.1]
GH32
  K9E95_03880 [UAS14599.1]
GH33
  K9E95_08835 [UAS15034.1]
GH35
  K9E95_00635 [UAS14004.1]
GH73
  K9E95_05000 [UAS14773.1]
  K9E95_02520 [UAS14360.1]
  K9E95_01460 [UAS14162.1]
  K9E95_08620 [UAS13244.1]
GH101
  K9E95_00610 [UAS13999.1]
GHnc
  K9E95_01705 [UAS14209.1]
GT2
  K9E95_01505 [UAS14982.1]
  K9E95_08585 [UAS13239.1]
  K9E95_09890 (fragment) [UAS13479.1]
  K9E95_00760 (PgaC) [UAS14029.1]
  K9E95_09960 [UAS13492.1]
  K9E95_01510 [UAS14171.1]
  K9E95_09895 (fragment) [UAS13480.1]
GT4
  K9E95_01215 [UAS14115.1]
  K9E95_02195 [UAS14298.1]
  K9E95_06565 (BshA) [UAS12860.1]
  K9E95_08555 [UAS13233.1]
  K9E95_00970 (GtfA) [UAS14068.1]
  K9E95_08570 [UAS13236.1]
  K9E95_01515 [UAS14172.1]
  K9E95_01525 [UAS14174.1]
GT8
  K9E95_00975 (GtfB) [UAS14069.1]
GT26
  K9E95_10315 [UAS13558.1]
GT28
  K9E95_06725 [UAS12891.1]
  K9E95_08790 [UAS13274.1]
GT51
  K9E95_06605 [UAS12868.1]
  K9E95_05200 [UAS14811.1]
  K9E95_04300 (SgtB) [UAS14676.1]
GT119
  K9E95_03650 [UAS14565.1]
  K9E95_08260 [UAS13175.1]
GTnc
  K9E95_10005 [UAS13499.1]
CE4
  K9E95_00750 (IcaB) [UAS14027.1]
CE9
  K9E95_00660 (NagA) [UAS14009.1]
CBM50
  K9E95_06430 (EbpS) [UAS12836.1]
CBM50+CBM50
  K9E95_10170 [UAS13530.1]
CBM50+CBM50+CBM50
  K9E95_11545 [UAS13764.1]